A KEGG organism pathway
Organism: Pistricoccus aurantiacus (Prokaryotes > Bacteria > other Gammaproteobacteria > Pistricoccus)
Genes are placed on KEGG's reference pathway by orthology. The organism may not use every step.

Reactions
- 5-Hydroxy-L-tryptophan => Serotonin. 5-Hydroxy-L-tryptophan <=> Serotonin + CO2 (R02701, EC 4.1.1.28). Catalysed by aromatic-L-amino-acid/L-tryptophan decarboxylase: FGL86_17230.
- L-Tryptophan => Tryptamine. L-Tryptophan <=> Tryptamine + CO2 (R00685, EC 4.1.1.105, 4.1.1.28). Catalysed by aromatic-L-amino-acid/L-tryptophan decarboxylase: FGL86_17230.
- 3-Hydroxyanthranilate => Cinnavalininate. 2 3-Hydroxyanthranilate + 4 Oxygen <=> Cinnavalininate + 2 Superoxide + 2 Hydrogen peroxide + 2 H+ (R02670, EC 1.11.1.6). Catalysed by catalase: FGL86_04370.
- 2-Oxoadipate => Glutaryl-CoA. 2-Oxoadipate + CoA + NAD+ <=> Glutaryl-CoA + CO2 + NADH + H+ (R01933, EC 1.2.1.-). Catalysed by dihydrolipoyl dehydrogenase: lpdA (FGL86_10155), FGL86_16830; 2-oxoglutarate dehydrogenase E2 component (dihydrolipoamide succinyltransferase): odhB (FGL86_10150).
- Glutaryl-CoA => Crotonoyl-CoA. Glutaryl-CoA + Electron-transferring flavoprotein <=> Crotonoyl-CoA + Reduced electron-transferring flavoprotein + CO2 (R02488, EC 1.3.8.6). Catalysed by glutaryl-CoA dehydrogenase: FGL86_02230.
- Crotonoyl-CoA => (S)-3-Hydroxybutanoyl-CoA. (S)-3-Hydroxybutanoyl-CoA <=> Crotonoyl-CoA + H2O (R03026, EC 4.2.1.17). Catalysed by 3-hydroxyacyl-CoA dehydrogenase / enoyl-CoA hydratase / 3-hydroxybutyryl-CoA epimerase / enoyl-CoA isomerase: fadB (FGL86_15690).
- (S)-3-Hydroxybutanoyl-CoA => Acetoacetyl-CoA. (S)-3-Hydroxybutanoyl-CoA + NAD+ <=> Acetoacetyl-CoA + NADH + H+ (R01975, EC 1.1.1.35). Catalysed by 3-hydroxyacyl-CoA dehydrogenase / enoyl-CoA hydratase / 3-hydroxybutyryl-CoA epimerase / enoyl-CoA isomerase: fadB.
- Acetoacetyl-CoA => Acetyl-CoA. 2 Acetyl-CoA <=> CoA + Acetoacetyl-CoA (R00238, EC 2.3.1.9). Catalysed by acetyl-CoA C-acetyltransferase: FGL86_05410, FGL86_10985.
- 5-Hydroxykynurenine => 5-Hydroxykynurenamine. 5-Hydroxykynurenamine + CO2 <=> 5-Hydroxykynurenine (R04909, EC 4.1.1.28). Catalysed by aromatic-L-amino-acid/L-tryptophan decarboxylase: FGL86_17230.

Name of this pathway: Tryptophan metabolism - Pistricoccus aurantiacus
KEGG pathway paur00380
Class: Metabolism > Amino acid metabolism
